Erythritol degradation in Aliiroseovarius sediminilitoris

Class: Carbohydrate metabolism. Proteins placed by automatic annotation (unreviewed entries).

Member: L-erythrulose-1-phosphate isomerase (EC 5.3.1.33). Genes: tpiA (SAMN05444851_2209, A0A1I0Q4I4)
  L-erythrulose 1-phosphate = D-erythrulose 4-phosphate [RHEA:49588]
